Poly-(R)-3-hydroxybutanoate biosynthesis in Stenotrophomonas beteli

Class: Biopolymer metabolism. Proteins placed by automatic annotation (unreviewed entries).

Other members. Genes: ARC23_18795 (A0A0R0AQM9), ARC23_18800 (A0A0R0B0C2)
